Cell cycle organisation > mitosis and meiosis > sister chromatid separation > spindle assembly checkpoint machinery > checkpoint protein (BUB3)
Quercus lobata, MapMan bin assignment (PLAZA 5.0)

Identifier: 13.3.4.5.2
Parent bin: Cell cycle organisation > mitosis and meiosis > sister chromatid separation > spindle assembly checkpoint machinery

Genes assigned to this bin (2):
- LOC115969541 (mitotic checkpoint protein BUB3.1)
- QL03p070017
